UDP-4-deoxy-4-formamido-beta-L-arabinose biosynthesis in Moellerella wisconsensis ATCC 35017

Class: Nucleotide-sugar biosynthesis. Proteins placed by automatic annotation (unreviewed entries).

Sub-pathway: UDP-4-deoxy-4-formamido-beta-L-arabinose from UDP-alpha-D-glucuronate
Step 1 of 3: UDP-glucuronic acid oxidase (UDP-4-keto-hexauronic acid decarboxylating) (EC 1.1.1.305); UDP-4-amino-4-deoxy-L-arabinose formyltransferase (EC 2.1.2.13). Genes: arnA (M992_2197, A0A0N0I9U5)
  UDP-alpha-D-glucuronate + NAD(+) = UDP-beta-L-threo-pentopyranos-4-ulose + CO2 + NADH [RHEA:24702]
  UDP-4-amino-4-deoxy-beta-L-arabinose + (6R)-10-formyltetrahydrofolate = UDP-4-deoxy-4-formamido-beta-L-arabinose + (6S)-5,6,7,8-tetrahydrofolate + H(+) [RHEA:24706]
Step 2 of 3: UDP-4-amino-4-deoxy-L-arabinose aminotransferase (EC 2.6.1.87). Genes: arnB (M992_2199, A0A0N0Z9E4)
  UDP-4-amino-4-deoxy-beta-L-arabinose + 2-oxoglutarate = UDP-beta-L-threo-pentopyranos-4-ulose + L-glutamate [RHEA:24710]
